MapMan bin: RNA biosynthesis > transcriptional regulation > MYB  transcription factor superfamily > transcription factor (MYB)
Species: Brassica oleracea
Database: MapMan bin assignment (PLAZA 5.0)
Identifier: 15.5.2.1
Parent bin: RNA biosynthesis > transcriptional regulation > MYB  transcription factor superfamily

Genes assigned to this bin (243):
BolC3t13792H, BolC1t02968H, BolC8t52478H, BolC7t46513H, BolC3t14091H, BolC4t28762H, BolC7t45499H, BolC7t44694H, BolC3t14462H, BolC4t23448H, BolC3t13413H, BolC3t17621H, BolC9t57583H, BolC5t34733H, BolC7t45621H, BolC3t15448H, BolC7t42365H, BolC4t22631H, BolC9t53337H, BolC1t05020H, BolC4t23270H, BolC3t20952H, BolC3t12921H, BolC3t19972H, BolC1t01636H,
BolC2t06661H, BolC7t45028H, BolC3t13478H, BolC2t08085H, BolC8t50452H, BolC9t58885H, BolC2t07219H, BolC2t07318H, BolC4t21744H, BolC3t15558H, BolC1t05470H, BolC2t12216H, BolC3t16225H, BolC3t13169H, BolC6t39258H, BolC8t51990H, BolC6t39050H, BolC4t23957H, BolC9t58773H, BolC3t18696H, BolC6t39889H, BolC9t53295H, BolC3t14774H, BolC6t40322H, BolC8t49463H,
BolC1t05314H, BolC6t39058H, BolC3t20612H, BolC3t13932H, BolC6t37288H, BolC3t20201H, BolC2t12163H, BolC5t30384H, BolC5t29447H, BolC8t51907H, BolC3t14840H, BolC8t50588H, BolC3t13258H, BolC3t16500H, BolC9t53064H, BolC2t06523H, BolC3t16646H, BolC4t21707H, BolC5t30192H, BolC6t38793H, BolC7t41919H, BolC5t34101H, BolC7t44221H, BolC4t27672H, BolC1t02403H,
BolC9t53440H, BolC2t08544H, BolC3t16631H, BolC9t59018H, BolC8t49803H, BolC1t04022H, BolC2t07416H, BolC2t07529H, BolC8t48926H, BolC9t53771H, BolC6t38435H, BolC3t17587H, BolC5t31250H, BolC7t46411H, BolC7t45696H, BolC4t26323H, BolC3t20417H, BolC3t13306H, BolC8t49512H, BolC7t45423H, BolC1t01116H, BolC2t11184H, BolC9t53299H, BolC9t57429H, BolC7t42631H,
BolC8t51877H, BolC9t53709H, BolC3t18714H, BolC1t01490H, BolC9t59267H, BolC5t35158H, BolC2t11830H, BolC7t44535H, BolC8t50727H, BolC2t12520H, BolC7t45927H, BolC2t11719H, BolC9t59122H, BolC9t54731H, BolC2t07665H, BolC7t42960H, BolC5t35051H, BolC3t13092H, BolC9t60155H, BolC9t57802H, BolC9t53368H, BolC6t39402H, BolC7t46376H, BolC6t39906H, BolC6t37845H,
BolC1t00180H, BolC5t30409H, BolC7t44988H, BolC7t46646H, BolC7t44208H, BolC2t11971H, BolC5t34187H, BolC5t35119H, BolC5t29221H, BolC6t39061H, BolC6t36279H, BolC1t05098H, BolC2t11655H, BolC8t50084H, BolC3t21002H, BolC3t14135H, BolC4t22756H, BolC5t30400H, BolC5t31152H, BolC5t34566H, BolC8t49496H, BolC9t56106H, BolC4t28748H, BolC6t39886H, BolC2t08331H,
BolC9t59078H, BolC3t16597H, BolC9t53552H, BolC2t06697H, BolC1t02035H, BolC1t03882H, BolC9t58234H, BolC8t51868H, BolC1t00503H, BolC8t50818H, BolC2t06842H, BolC2t12496H, BolC4t24692H, BolC2t08670H, BolC3t18019H, BolC2t09218H, BolC8t51194H, BolC9t59722H, BolC5t34057H, BolC8t49923H, BolC3t21642H, BolC8t48871H, BolC2t06399H, BolC9t58863H, BolC4t26324H,
BolC9t54586H, BolC2t06611H, BolC5t30871H, BolC8t51135H, BolC3t16864H, BolC1t05455H, BolC7t44513H, BolC9t53733H, BolC3t14240H, BolC1t05861H, BolC5t34334H, BolC1t05183H, BolC9t59359H, BolC1t01252H, BolC8t48518H, BolC6t38162H, BolC1t00614H, BolC7t43861H, BolC6t39854H, BolC2t09151H, BolC2t11793H, BolC4t26826H, BolC3t14503H, BolC3t13028H, BolC5t29508H,
BolC3t18342H, BolC9t53965H, BolC6t38876H, BolC5t29968H, BolC3t18253H, BolC3t17572H, BolC3t14225H, BolC4t26296H, BolC6t38451H, BolC9t53343H, BolC4t27557H, BolC7t46776H, BolC7t45084H, BolC4t26337H, BolC8t50134H, BolC1t05177H, BolC6t37902H, BolC4t28045H, BolC2t11509H, BolC5t30401H, BolC6t39798H, BolC1t05930H, BolC2t11564H, BolC3t13858H, BolC3t15762H,
BolC1t05609H, BolC7t46071H, BolC9t59485H, BolC1t00377H, BolC1t00140H, BolC2t09189H, BolC7t44301H, BolC3t19301H, BolC5t34515H, BolC4t26317H, BolC3t20721H, BolC8t48030H, BolC8t50014H, BolC7t44371H, BolC2t12278H, BolC2t09238H, BolC8t50819H, BolC4t22379H
